EMBL GEMs Lysobacter arseniciresistens ZS79: Membrane Lipid Metabolism
Organism: Lysobacter arseniciresistens ZS79
56 reactions and 28 genes.
The model file names no subsystems; reactions are grouped by the subsystem or pathway that their identifiers have in BiGG, VMH, KEGG or MetaCyc, so a group may be only a fragment of its pathway.

reaction | equation | compartment | EC | gene rule | PMID
ACOAD1f: Acyl-CoA dehydrogenase (butanoyl-CoA) | Butanoyl-CoA + FAD <=> Crotonoyl-CoA + FADH2 | cytosol | 1.3.99.3 | WP_036206956.1 or WP_036207152.1 or WP_036207609.1 or WP_036208148.1 | -
ECOAH1: 3-hydroxyacyl-CoA dehydratase (3-hydroxybutanoyl-CoA) | (S)-3-Hydroxybutanoyl-CoA <=> Crotonoyl-CoA + H2O | cytosol | 4.2.1.55 | WP_036206135.1 or WP_036207003.1 or WP_036210543.1 or WP_036212777.1 | -
ACOAD2f: Acyl-CoA dehydrogenase (hexanoyl-CoA) | FAD + Hexanoyl-CoA (n-C6:0CoA) <=> FADH2 + Trans-Hex-2-enoyl-CoA | cytosol | 1.3.99.3 | WP_036206956.1 or WP_036207152.1 or WP_036207609.1 or WP_036208148.1 | -
ECOAH2: 3-hydroxyacyl-CoA dehydratase (3-hydroxyhexanoyl-CoA) | (S)-3-Hydroxyhexanoyl-CoA <=> H2O + Trans-Hex-2-enoyl-CoA | cytosol | 4.2.1.74 | WP_036206135.1 or WP_036207003.1 or WP_036210543.1 or WP_036212777.1 | -
ACOAD3f: Acyl-CoA dehydrogenase (octanoyl-CoA) | FAD + Octanoyl-CoA (n-C8:0CoA) <=> FADH2 + Trans-Oct-2-enoyl-CoA | cytosol | 1.3.99.3 | WP_036206956.1 or WP_036207152.1 or WP_036207609.1 or WP_036208148.1 | -
ECOAH3: 3-hydroxyacyl-CoA dehydratase (3-hydroxyoctanoyl-CoA) | (S)-3-Hydroxyoctanoyl-CoA <=> H2O + Trans-Oct-2-enoyl-CoA | cytosol | 4.2.1.74 | WP_036206135.1 or WP_036207003.1 or WP_036210543.1 or WP_036212777.1 | -
ACOAD5f: Acyl-CoA dehydrogenase (dodecanoyl-CoA) | Dodecanoyl-CoA (n-C12:0CoA) + FAD => Trans-Dodec-2-enoyl-CoA + FADH2 | cytosol | 1.3.99.3 | WP_036206956.1 or WP_036207152.1 or WP_036207609.1 or WP_036208148.1 | -
ECOAH5: 3-hydroxyacyl-CoA dehydratase (3-hydroxydodecanoyl-CoA) | (S)-3-Hydroxydodecanoyl-CoA <=> Trans-Dodec-2-enoyl-CoA + H2O | cytosol | 4.2.1.74 | WP_036206135.1 or WP_036207003.1 or WP_036210543.1 or WP_036212777.1 | -
ACOAD6f: Acyl-CoA dehydrogenase (tetradecanoyl-CoA) | FAD + Tetradecanoyl-CoA (n-C14:0CoA) <=> FADH2 + Trans-Tetradec-2-enoyl-CoA | cytosol | 1.3.99.3 | WP_036206956.1 or WP_036207152.1 or WP_036207609.1 or WP_036208148.1 | -
CTECOAI6: 3-cis-2-trans-enoyl-CoA isomerase | Tetradecenoyl-CoA (n-C14:1CoA) <=> Trans-Tetradec-2-enoyl-CoA | cytosol | 5.3.3.8 | WP_036210543.1 or WP_036212777.1 or WP_052101076.1 | -
ECOAH6: 3-hydroxyacyl-CoA dehydratase (3-hydroxytetradecanoyl-CoA) | (S)-3-Hydroxytetradecanoyl-CoA <=> H2O + Trans-Tetradec-2-enoyl-CoA | cytosol | 4.2.1.74 | WP_036206135.1 or WP_036207003.1 or WP_036210543.1 or WP_036212777.1 | -
ACOAD8f: Acyl-CoA dehydrogenase (octadecanoyl-CoA) | FAD + Stearoyl-CoA (n-C18:0CoA) <=> FADH2 + Trans-Octadec-2-enoyl-CoA | cytosol | - | WP_036206956.1 or WP_036207152.1 or WP_036207609.1 or WP_036208148.1 | -
CTECOAI8: 3-cis-2-trans-enoyl-CoA isomerase | Octadecenoyl-CoA (n-C18:1CoA) <=> Trans-Octadec-2-enoyl-CoA | cytosol | 5.3.3.8 | WP_036210543.1 or WP_036212777.1 or WP_052101076.1 | -
ECOAH8: 3-hydroxyacyl-CoA dehydratase (3-hydroxyoctadecanoyl-CoA) | (S)-3-Hydroxyoctadecanoyl-CoA <=> H2O + Trans-Octadec-2-enoyl-CoA | cytosol | 4.2.1.134 | WP_036207003.1 or WP_036210543.1 or WP_036212777.1 | -
CTECOAI7: 3-cis-2-trans-enoyl-CoA isomerase | Hexadecenoyl-CoA (n-C16:1CoA) <=> Trans-Hexadec-2-enoyl-CoA | cytosol | 5.3.3.8 | WP_036210543.1 or WP_036212777.1 or WP_052101076.1 | -
ACOAD7f: Acyl-CoA dehydrogenase (hexadecanoyl-CoA) | FAD + Palmitoyl-CoA (n-C16:0CoA) <=> FADH2 + Trans-Hexadec-2-enoyl-CoA | cytosol | 1.3.99.3 | WP_036206956.1 or WP_036207152.1 or WP_036207609.1 or WP_036208148.1 | -
ECOAH7: 3-hydroxyacyl-CoA dehydratase (3-hydroxyhexadecanoyl-CoA) | (S)-3-Hydroxyhexadecanoyl-CoA <=> H2O + Trans-Hexadec-2-enoyl-CoA | cytosol | 4.2.1.74 | WP_036206135.1 or WP_036207003.1 or WP_036210543.1 or WP_036212777.1 | -
ACACT1r: Acetyl-CoA C-acetyltransferase | 2 Acetyl-CoA <=> Acetoacetyl-CoA + CoA | cytosol | 2.3.1.9 | WP_036206137.1 or WP_036206568.1 or WP_036213610.1 | -
HACD1: 3-hydroxyacyl-CoA dehydrogenase (acetoacetyl-CoA) | Acetoacetyl-CoA + H+ + NADH <=> (S)-3-Hydroxybutanoyl-CoA + NAD+ | cytosol | 1.1.1.35 | WP_036206135.1 or WP_036207003.1 or WP_036212777.1 | -
HACD1i: 3-hydroxyacyl-CoA dehydrogenase (acetoacetyl-CoA) | (S)-3-Hydroxybutanoyl-CoA + NAD+ => Acetoacetyl-CoA + H+ + NADH | cytosol | 1.1.1.35 | WP_036206596.1 or WP_036207003.1 or WP_036212777.1 or WP_052101076.1 | -
KAT1: 3-ketoacyl-CoA thiolase | Acetoacetyl-CoA + CoA => 2 Acetyl-CoA | cytosol | 2.3.1.9 | WP_036206568.1 or WP_036213610.1 | -
ACACT2r: Acetyl-CoA C-acyltransferase (butanoyl-CoA) (r) | Acetyl-CoA + Butanoyl-CoA <=> 3-Oxohexanoyl-CoA + CoA | cytosol | 2.3.1.9 | WP_036206137.1 or WP_036206568.1 or WP_036213610.1 | -
HACD2: 3-hydroxyacyl-CoA dehydrogenase (3-oxohexanoyl-CoA) | 3-Oxohexanoyl-CoA + H+ + NADH <=> (S)-3-Hydroxyhexanoyl-CoA + NAD+ | cytosol | 1.1.1.35 | WP_036206135.1 or WP_036207003.1 or WP_036212777.1 | -
HACD2i: 3-hydroxyacyl-CoA dehydrogenase (3-oxohexanoyl-CoA) | (S)-3-Hydroxyhexanoyl-CoA + NAD+ => 3-Oxohexanoyl-CoA + H+ + NADH | cytosol | 1.1.1.35 | WP_036206596.1 or WP_036207003.1 or WP_036212777.1 or WP_052101076.1 | -
ACACT3r: Acetyl-CoA C-acyltransferase (hexanoyl-CoA) (r) | Acetyl-CoA + Hexanoyl-CoA (n-C6:0CoA) <=> 3-Oxooctanoyl-CoA + CoA | cytosol | 2.3.1.9 | WP_036206137.1 or WP_036206568.1 or WP_036213610.1 | -
HACD3: 3-hydroxyacyl-CoA dehydrogenase (3-oxooctanoyl-CoA) | 3-Oxooctanoyl-CoA + H+ + NADH <=> (S)-3-Hydroxyoctanoyl-CoA + NAD+ | cytosol | 1.1.1.35 | WP_036206135.1 or WP_036207003.1 or WP_036212777.1 | -
HACD3i: 3-hydroxyacyl-CoA dehydrogenase (3-oxooctanoyl-CoA) | (S)-3-Hydroxyoctanoyl-CoA + NAD+ => 3-Oxooctanoyl-CoA + H+ + NADH | cytosol | 1.1.1.35 | WP_036206596.1 or WP_036207003.1 or WP_036212777.1 or WP_052101076.1 | -
ACACT4r: Acetyl-CoA C-acyltransferase (octanoyl-CoA) (r) | Acetyl-CoA + Octanoyl-CoA (n-C8:0CoA) <=> 3-Oxodecanoyl-CoA + CoA | cytosol | 2.3.1.9 | WP_036206137.1 or WP_036206568.1 or WP_036213610.1 | -
HACD4: 3-hydroxyacyl-CoA dehydrogenase (3-oxodecanoyl-CoA) | 3-Oxodecanoyl-CoA + H+ + NADH <=> (S)-3-Hydroxydecanoyl-CoA + NAD+ | cytosol | 1.1.1.35 | WP_036206135.1 or WP_036207003.1 or WP_036212777.1 | -
ECOAH4: 3-hydroxyacyl-CoA dehydratase (3-hydroxydecanoyl-CoA) | (S)-3-Hydroxydecanoyl-CoA <=> Trans-Dec-2-enoyl-CoA + H2O | cytosol | 4.2.1.74 | WP_036206135.1 or WP_036207003.1 or WP_036210543.1 or WP_036212777.1 | -
ACOAD4f: Acyl-CoA dehydrogenase (decanoyl-CoA) | Decanoyl-CoA (n-C10:0CoA) + FAD <=> Trans-Dec-2-enoyl-CoA + FADH2 | cytosol | 1.3.99.3 | WP_036206956.1 or WP_036207152.1 or WP_036207609.1 or WP_036208148.1 | -
HACD4i: 3-hydroxyacyl-CoA dehydrogenase (3-oxodecanoyl-CoA) | (S)-3-Hydroxydecanoyl-CoA + NAD+ => 3-Oxodecanoyl-CoA + H+ + NADH | cytosol | 1.1.1.35 | WP_036206596.1 or WP_036207003.1 or WP_036212777.1 or WP_052101076.1 | -
ACACT6r: Acetyl-CoA C-acyltransferase (dodecanoyl-CoA) (r) | Acetyl-CoA + Dodecanoyl-CoA (n-C12:0CoA) <=> 3-Oxotetradecanoyl-CoA + CoA | cytosol | 2.3.1.9 | WP_036206137.1 or WP_036206568.1 or WP_036213610.1 | -
HACD6: 3-hydroxyacyl-CoA dehydrogenase (3-oxotetradecanoyl-CoA) | 3-Oxotetradecanoyl-CoA + H+ + NADH <=> (S)-3-Hydroxytetradecanoyl-CoA + NAD+ | cytosol | 1.1.1.35 | WP_036206135.1 or WP_036207003.1 or WP_036212777.1 | -
HACD6i: 3-hydroxyacyl-CoA dehydrogenase (3-oxotetradecanoyl-CoA) | (S)-3-Hydroxytetradecanoyl-CoA + NAD+ => 3-Oxotetradecanoyl-CoA + H+ + NADH | cytosol | 1.1.1.35 | WP_036206596.1 or WP_036207003.1 or WP_036212777.1 or WP_052101076.1 | -
ACACT7r: Acetyl-CoA C-acyltransferase (tetradecanoyl-CoA) (r) | Acetyl-CoA + Tetradecanoyl-CoA (n-C14:0CoA) <=> 3-Oxohexadecanoyl-CoA + CoA | cytosol | 2.3.1.9 | WP_036206137.1 or WP_036206568.1 or WP_036213610.1 | -
HACD7: 3-hydroxyacyl-CoA dehydrogenase (3-oxohexadecanoyl-CoA) | 3-Oxohexadecanoyl-CoA + H+ + NADH <=> (S)-3-Hydroxyhexadecanoyl-CoA + NAD+ | cytosol | 1.1.1.35 | WP_036206135.1 or WP_036207003.1 or WP_036212777.1 | -
HACD7i: 3-hydroxyacyl-CoA dehydrogenase (3-oxohexadecanoyl-CoA) | (S)-3-Hydroxyhexadecanoyl-CoA + NAD+ => 3-Oxohexadecanoyl-CoA + H+ + NADH | cytosol | 1.1.1.35 | WP_036206596.1 or WP_036207003.1 or WP_036212777.1 or WP_052101076.1 | -
ACACT8r: Acetyl-CoA acyltransferase (hexadecanoyl-CoA), (r) | 3-Oxooctadecanoyl-CoA + CoA <=> Acetyl-CoA + Palmitoyl-CoA (n-C16:0CoA) | cytosol | - | WP_036206568.1 or WP_036213610.1 | -
ACCOAC: Acetyl-CoA carboxylase | Acetyl-CoA + ATP + Bicarbonate => ADP + H+ + Malonyl-CoA + Phosphate | cytosol | 6.4.1.2 | WP_036207910.1 and WP_036208397.1 and WP_036210740.1 and WP_036210744.1 | -
MCOATA: Malonyl-CoA-ACP transacylase | Acyl carrier protein + Malonyl-CoA <=> CoA + Malonyl-[acyl-carrier protein] | cytosol | 2.3.1.86 | WP_036207025.1 or (WP_036111977.1 and WP_036207025.1) | -
C120SN: Fatty acid biosynthesis (n-C12:0) | Acetoacetyl-ACP + 14 H+ + 4 Malonyl-[acyl-carrier protein] + 10 NADPH => 4 Acyl carrier protein + 4 CO2 + Dodecanoyl-ACP (n-C12:0ACP) + 5 H2O + 10 NADP+ | cytosol | - | (WP_036207020.1 and WP_036207023.1 and WP_036208336.1 and WP_036208460.1) or (WP_036207023.1 and WP_036208336.1 and WP_036208460.1 and WP_036209453.1) | -
ACOATA: Acetyl-CoA ACP transacylase | Acyl carrier protein + Acetyl-CoA <=> Acetyl-ACP + CoA | cytosol | 2.3.1.86 | WP_036207020.1 or WP_036207026.1 or WP_036209453.1 or WP_036212073.1 or WP_036213743.1 or (WP_036111977.1 and WP_036207026.1) | -
KAS14: Beta-ketoacyl-ACP synthase | Acetyl-ACP + H+ + Malonyl-[acyl-carrier protein] => Acyl carrier protein + Acetoacetyl-ACP + CO2 | cytosol | 2.3.1.86 | WP_036207020.1 or WP_036207026.1 or WP_036209453.1 or WP_036212073.1 | -
C140SN: Fatty acid biosynthesis (n-C14:0) | Acetoacetyl-ACP + 17 H+ + 5 Malonyl-[acyl-carrier protein] + 12 NADPH => 5 Acyl carrier protein + 5 CO2 + 6 H2O + Myristoyl-ACP (n-C14:0ACP) + 12 NADP+ | cytosol | - | (WP_036207020.1 and WP_036207023.1 and WP_036208336.1 and WP_036208460.1) or (WP_036207023.1 and WP_036208336.1 and WP_036208460.1 and WP_036209453.1) | -
C160SN: Fatty acid biosynthesis (n-C16:0) | Acetoacetyl-ACP + 20 H+ + 6 Malonyl-[acyl-carrier protein] + 14 NADPH => 6 Acyl carrier protein + 6 CO2 + 7 H2O + 14 NADP+ + Palmitoyl-ACP (n-C16:0ACP) | cytosol | - | (WP_036207020.1 and WP_036207023.1 and WP_036208336.1 and WP_036208460.1) or (WP_036207023.1 and WP_036208336.1 and WP_036208460.1 and WP_036209453.1) | -
KAS16: 3-hydroxy-myristoyl-ACP synthesis | Dodecanoyl-ACP (n-C12:0ACP) + 2 H+ + Malonyl-[acyl-carrier protein] + NADPH => (R)-3-Hydroxytetradecanoyl-[acyl-carrier protein] + Acyl carrier protein + CO2 + NADP+ | cytosol | - | (WP_036207020.1 and WP_036207023.1) or (WP_036207023.1 and WP_036209453.1) | -
KAS15: Beta-ketoacyl-ACP synthase (2) | Acetyl-CoA + H+ + Malonyl-[acyl-carrier protein] => Acetoacetyl-ACP + CO2 + CoA | cytosol | 2.3.1.180 | WP_036207020.1 or WP_036207026.1 or WP_036212073.1 or WP_036213743.1 | -
MACPD: Malonyl-ACP decarboxylase | H+ + Malonyl-[acyl-carrier protein] => Acetyl-ACP + CO2 | cytosol | 4.1.1.87 | WP_036207020.1 or WP_036207026.1 or WP_036209453.1 or WP_036212073.1 | -
ACACT5r: Acetyl-CoA C-acyltransferase (decanoyl-CoA) (r) | 3-Oxododecanoyl-CoA + CoA => Acetyl-CoA + Decanoyl-CoA (n-C10:0CoA) | cytosol | 2.3.1.9 | WP_036206137.1 or WP_036206568.1 or WP_036213610.1 | -
CDAPPA_EC: CDP-Diacylglycerol pyrophostatase (Ecoli) | H2O + 0.02 CDPdiacylglycerol (E coli) => CMP + 2 H+ + 0.02 Phosphatidate (E.coli) | cytosol | - | - | -
DASYN_EC: CDP-Diacylglycerol synthetase (Ecoli) | CTP + H+ + 0.02 Phosphatidate (E.coli) <=> Diphosphate + 0.02 CDPdiacylglycerol (E coli) | cytosol | - | WP_036208325.1 | -
HACD5: 3-hydroxyacyl-CoA dehydrogenase (3-oxododecanoyl-CoA) | 3-Oxododecanoyl-CoA + H+ + NADH <=> (S)-3-Hydroxydodecanoyl-CoA + NAD+ | cytosol | 1.1.1.35 | WP_036206135.1 or WP_036207003.1 or WP_036212777.1 | -
HACD5i: 3-hydroxyacyl-CoA dehydrogenase (3-oxododecanoyl-CoA) | (S)-3-Hydroxydodecanoyl-CoA + NAD+ => 3-Oxododecanoyl-CoA + H+ + NADH | cytosol | 1.1.1.35 | WP_036206596.1 or WP_036207003.1 or WP_036212777.1 or WP_052101076.1 | -
HACD8: 3-hydroxyacyl-CoA dehydrogenase (3-oxooctadecanoyl-CoA), peroxisomal | 3-Oxooctadecanoyl-CoA + H+ + NADH <=> (S)-3-Hydroxyoctadecanoyl-CoA + NAD+ | cytosol | 1.1.1.35 | WP_036207003.1 or WP_036212777.1 | -
HACD8i: 3-hydroxyacyl-CoA dehydrogenase (3-oxooctadecanoyl-CoA) | (S)-3-Hydroxyoctadecanoyl-CoA + NAD+ => 3-Oxooctadecanoyl-CoA + H+ + NADH | cytosol | 1.1.1.35 | WP_036207003.1 or WP_036212777.1 or WP_052101076.1 | -

Genes: WP_036206137.1, WP_036206568.1, WP_036213610.1, WP_036207910.1, WP_036208397.1, WP_036210740.1, WP_036210744.1, WP_036206956.1, WP_036207152.1, WP_036207609.1, WP_036208148.1, WP_036207020.1, WP_036207026.1, WP_036209453.1, WP_036212073.1, WP_036213743.1, WP_036111977.1, WP_036207023.1, WP_036208336.1, WP_036208460.1, WP_036210543.1, WP_036212777.1, WP_052101076.1, WP_036208325.1, WP_036206135.1, WP_036207003.1, WP_036206596.1, WP_036207025.1